# Viral life cycle - HIV-1 - Aquabacterium olei
KEGG pathway aon03250
Organism: Aquabacterium olei (Prokaryotes > Bacteria > Betaproteobacteria > Aquabacterium)
Projected from a reference pathway through KEGG orthologs, so not all of it need apply to this organism.
Class: Genetic Information Processing > Information processing in viruses

Genes
DEH84_06585: peptidylprolyl isomerase [K03767; EC 5.2.1.8]
